Galactose metabolism in Dictyoglomus turgidum DSM 6724

Class: Carbohydrate metabolism. Proteins placed by automatic annotation (unreviewed entries).

Member: UDP-glucose--hexose-1-phosphate uridylyltransferase (EC 2.7.7.12). Genes: Dtur_1196 (B8E2X5)
  alpha-D-galactose 1-phosphate + UDP-alpha-D-glucose = alpha-D-glucose 1-phosphate + UDP-alpha-D-galactose [RHEA:13989]
Member: UDP-glucose 4-epimerase (EC 5.1.3.2). Genes: Dtur_1352 (B8E0I1)
  UDP-alpha-D-glucose = UDP-alpha-D-galactose [RHEA:22168]
